Protein biosynthesis > organelle machinery > translation initiation > initiation factor (IF-3)
Lotus japonicus, MapMan bin assignment (PLAZA 5.0)

Identifier: 17.7.3.4
Parent bin: Protein biosynthesis > organelle machinery > translation initiation

Genes assigned to this bin (2):
- Lj4g0007308
- Lj5g0013939
